Pathway: Chlorocyclohexane and chlorobenzene degradation - Shewanella livingstonensis
KEGG pathway slj00361
Organism: Shewanella livingstonensis (Prokaryotes > Bacteria > other Gammaproteobacteria > Shewanella)
Genes are placed on KEGG's reference pathway by orthology. The organism may not use every step.
Class: Metabolism > Xenobiotics biodegradation and metabolism

Reactions:
- 1,3,4,6-Tetrachloro-1,4-cyclohexadiene => 2,4,5-Trichloro-2,5-cyclohexadiene-1-ol. 1,3,4,6-Tetrachloro-1,4-cyclohexadiene + H2O <=> 2,4,5-Trichloro-2,5-cyclohexadiene-1-ol + Hydrochloric acid (R05369, EC 3.8.1.5). Catalysed by haloalkane dehalogenase: EGC82_02430, EGC82_10920, EGC82_20365, EGC82_20380, EGC82_20400, EGC82_20495.
- 2,4,5-Trichloro-2,5-cyclohexadiene-1-ol => 2,5-Dichloro-2,5-cyclohexadiene-1,4-diol. 2,4,5-Trichloro-2,5-cyclohexadiene-1-ol + H2O <=> 2,5-Dichloro-2,5-cyclohexadiene-1,4-diol + Hydrochloric acid (R05370, EC 3.8.1.5). Catalysed by haloalkane dehalogenase: EGC82_02430, EGC82_10920, EGC82_20365, EGC82_20380, EGC82_20400, EGC82_20495.
- 2,5-Dichloro-carboxymethylenebut-2-en-4-olide => 2,5-Dichloro-4-oxohex-2-enedioate. 2,5-Dichloro-carboxymethylenebut-2-en-4-olide + H2O <=> 2,5-Dichloro-4-oxohex-2-enedioate (R06835, EC 3.1.1.45). Catalysed by carboxymethylenebutenolidase: EGC82_04105.
- Chloroacetic acid => Glycolate. Chloroacetic acid + H2O <=> Glycolate + Hydrochloric acid (R05287, EC 3.8.1.2). Catalysed by 2-haloacid dehalogenase: EGC82_00530, EGC82_10470.
- cis-2-Chloro-4-carboxymethylenebut-2-en-1,4-olide => 2-Chloromaleylacetate. cis-2-Chloro-4-carboxymethylenebut-2-en-1,4-olide + H2O <=> 2-Chloromaleylacetate (R05511, EC 3.1.1.45). Catalysed by carboxymethylenebutenolidase: EGC82_04105.
- trans-4-Carboxymethylenebut-2-en-4-olide => 2-Maleylacetate. trans-4-Carboxymethylenebut-2-en-4-olide + H2O <=> 2-Maleylacetate (R06838, EC 3.1.1.45). Catalysed by carboxymethylenebutenolidase: EGC82_04105.
- cis-4-Carboxymethylenebut-2-en-4-olide => 2-Maleylacetate. cis-4-Carboxymethylenebut-2-en-4-olide + H2O <=> 2-Maleylacetate (R03893, EC 3.1.1.45). Catalysed by carboxymethylenebutenolidase: EGC82_04105.
- Protoanemonin => cis-Acetylacrylate. Protoanemonin + H2O <=> cis-Acetylacrylate (R05510, EC 3.1.1.45). Catalysed by carboxymethylenebutenolidase: EGC82_04105.
- beta-1,2,3,4,5,6-Hexachlorocyclohexane => beta-2,3,4,5,6-Pentachlorocyclohexanol. beta-1,2,3,4,5,6-Hexachlorocyclohexane + H2O <=> beta-2,3,4,5,6-Pentachlorocyclohexanol + Hydrochloric acid (R07669, EC 3.8.1.5). Catalysed by haloalkane dehalogenase: EGC82_02430, EGC82_10920, EGC82_20365, EGC82_20380, EGC82_20400, EGC82_20495.
- beta-2,3,4,5,6-Pentachlorocyclohexanol => beta-2,3,5,6-Tetrachloro-1,4-cyclohexanediol. beta-2,3,4,5,6-Pentachlorocyclohexanol + H2O <=> beta-2,3,5,6-Tetrachloro-1,4-cyclohexanediol + Hydrochloric acid (R07670, EC 3.8.1.5). Catalysed by haloalkane dehalogenase: EGC82_02430, EGC82_10920, EGC82_20365, EGC82_20380, EGC82_20400, EGC82_20495.
- 2,3,5-Trichlorodienelactone => 2,3,5-Trichloromaleylacetate. 2,3,5-Trichlorodienelactone + H2O <=> 2,3,5-Trichloromaleylacetate (R09136, EC 3.1.1.45). Catalysed by carboxymethylenebutenolidase: EGC82_04105.
